pyrimidine deoxyribonucleotides de novo biosynthesis III in Ectocarpus subulatus
Subsystem of phaeogem Ectocarpus subulatus, a genome-scale metabolic model of Ectocarpus subulatus. It holds 8 reactions and 217 genes.

reaction | equation | compartment | EC | gene rule | PMID
ATP:dTMP phosphotransferase | ATP + dTMP → ADP + dTDP | cytosol | - | (EsuBft333_3) or (EsuBft1089_7) or (EsuBft333_4) | -
ATP:nucleoside-diphosphate phosphatransferase | ATP + dTDP → dTTP + ADP | cytosol | - | (EsuBft136_7) or (EsuBft371_9) or (EsuBft562_4) or (EsuBft1364_6) or (EsuBft995_5) or (EsuBft447_14) or (EsuBft435_5) or (EsuBft2736_3) or (EsuBft255_9) or (EsuBft138_18) or (EsuBft388_9) or (EsuBft608_4) or (EsuBft263_3) or (EsuBft942_3) or (EsuBft784_9) or (EsuBft1042_6) or (EsuBft88_50) or (EsuBft2329_3) or (EsuBft1087_5) or (EsuBft1368_3) or (EsuBft562_5) or (EsuBft784_9 and EsuBft138_18) or (EsuBft562_6) or (EsuBft320_8) or (EsuBft435_6) or (EsuBft138_19) or (EsuBft435_8) or (EsuBft263_4) or (EsuBft320_9) or (EsuBft255_10) or (EsuBft320_10) or (EsuBft136_8) or (EsuBft138_20) or (EsuBft435_7) or (EsuBft263_5) or (EsuBft255_11) or (EsuBft320_7) | -
CTP diphosphohydrolase | H2O + CTP → H+ + phosphate + CDP | cytosol | - | (EsuBft102_14) or (EsuBft159_21) or (EsuBft652_9) or (EsuBft893_6) or (EsuBft1933_5) or (EsuBft652_13) or (EsuBft1933_3) or (EsuBft331_4) or (EsuBft1688_9) or (EsuBft592_5) or (EsuBft66_21) or (EsuBft282_14) or (EsuBft123_14) or (EsuBft592_6) or (EsuBft893_4) or (EsuBft893_9) or (EsuBft1160_5) or (EsuBft337_10) or (EsuBft1076_6) or (EsuBft360_4) or (EsuBft233_18) or (EsuBft1066_4) or (EsuBft102_10) or (EsuBft736_10) or (EsuBft666_13) or (EsuBft117_7) or (EsuBft2946_5) or (EsuBft1160_6) or (EsuBft893_5) or (EsuBft893_8) or (EsuBft1815_2) or (EsuBft2946_6) or (EsuBft348_11) or (EsuBft310_2) or (EsuBft1076_5) or (EsuBft2174_3) or (EsuBft445_10) or (EsuBft382_12) or (EsuBft615_4) or (EsuBft133_23) or (EsuBft284_12) or (EsuBft193_24) or (EsuBft1729_3) or (EsuBft628_6) or (EsuBft652_10) or (EsuBft275_14) or (EsuBft284_15) or (EsuBft2174_4) or (EsuBft799_3) or (EsuBft2976_3) or (EsuBft668_3) or (EsuBft2174_2) or (EsuBft539_12) or (EsuBft284_11) or (EsuBft433_16) or (EsuBft284_14) or (EsuBft331_5) or (EsuBft2946_4) or (EsuBft1933_4) or (EsuBft241_7) or (EsuBft165_16) or (EsuBft206_14) or (EsuBft1572_7) or (EsuBft1160_4) or (EsuBft2946_3) or (EsuBft102_13) or (EsuBft284_10) or (EsuBft921_6) or (EsuBft3411_2) or (EsuBft592_4) or (EsuBft1024_7) or (EsuBft284_13) or (EsuBft133_22) or (EsuBft893_7) or (EsuBft2976_2) or (EsuBft539_11) or (EsuBft3190_2) or (EsuBft2174_5) or (EsuBft123_15) or (EsuBft1815_3) or (EsuBft284_16) or (EsuBft1796_4) or (EsuBft592_8) or (EsuBft554_15) or (EsuBft1024_8) or (EsuBft2174_6) or (EsuBft111_12) or (EsuBft444_4) or (EsuBft2946_2) or (EsuBft5527_2) or (EsuBft360_3) or (EsuBft1796_3) or (EsuBft665_6) or (EsuBft678_11) or (EsuBft4223_2) or (EsuBft665_7) or (EsuBft392_2) or (EsuBft5493_2) or (EsuBft3624_2) or (EsuBft893_3) or (EsuBft34_13) or (EsuBft360_5) or (EsuBft592_7) or (EsuBft32_49) or (EsuBft1120_7) or (EsuBft102_12) or (EsuBft193_23) or (EsuBft758_7) or (EsuBft652_12) or (EsuBft66_22) or (EsuBft652_11) or (EsuBft5527_3) or (EsuBft758_8) or (EsuBft445_9) or (EsuBft1572_8) or (EsuBft719_18) or (EsuBft270_13) or (EsuBft893_2) or (EsuBft40_23) or (EsuBft159_20) or (EsuBft102_11) or (EsuBft1851_6) or (EsuBft32_50) or (EsuBft554_16) or (EsuBft1688_8) or (EsuBft652_8) or (EsuBft799_2) | -
CDPREDUCT-RXN | CDP + a reduced thioredoxin → dCDP + an oxidized thioredoxin + H2O | cytosol | - | (EsuBft492_4 and EsuBft492_5) or (EsuBft410_19) or (EsuBft388_9) or (EsuBft942_3) or (EsuBft447_14) or (EsuBft492_5) or (EsuBft2736_3) or (EsuBft1100_6) or (EsuBft595_9) or (EsuBft1061_3) or (EsuBft410_19 and EsuBft1061_3) or (EsuBft480_10) or (EsuBft127_23) or (EsuBft595_10) or (EsuBft447_17) or (EsuBft1931_2) or (EsuBft410_23) or (EsuBft388_10) or (EsuBft410_22) or (EsuBft410_21) or (EsuBft942_4) or (EsuBft447_16) or (EsuBft595_11) or (EsuBft4832_2) or (EsuBft410_24) or (EsuBft410_20) or (EsuBft3968_2) or (EsuBft447_15) or (EsuBft1931_3) | -
ATP:nucleoside-diphosphate phosphatransferase | ATP + dCDP → ADP + dCTP | cytosol | - | (EsuBft255_9) or (EsuBft2329_3) or (EsuBft136_7) or (EsuBft995_5) or (EsuBft1042_6) or (EsuBft942_3) or (EsuBft1087_5) or (EsuBft447_14) or (EsuBft435_5) or (EsuBft2736_3) or (EsuBft784_9) or (EsuBft138_18) or (EsuBft263_3) or (EsuBft562_4) or (EsuBft608_4) or (EsuBft371_9) or (EsuBft388_9) or (EsuBft1364_6) or (EsuBft88_50) or (EsuBft1368_3) or (EsuBft562_5) or (EsuBft784_9 and EsuBft138_18) or (EsuBft562_6) or (EsuBft320_8) or (EsuBft435_6) or (EsuBft138_19) or (EsuBft435_8) or (EsuBft263_4) or (EsuBft320_9) or (EsuBft255_10) or (EsuBft320_10) or (EsuBft136_8) or (EsuBft138_20) or (EsuBft435_7) or (EsuBft263_5) or (EsuBft255_11) or (EsuBft320_7) | -
UDPREDUCT-RXN | UDP + a reduced thioredoxin → dUDP + an oxidized thioredoxin + H2O | cytosol | - | (EsuBft942_3) or (EsuBft410_19) or (EsuBft492_4 and EsuBft492_5) or (EsuBft595_9) or (EsuBft1061_3) or (EsuBft492_5) or (EsuBft447_14) or (EsuBft1100_6) or (EsuBft480_10) or (EsuBft127_23) or (EsuBft388_9) or (EsuBft2736_3) or (EsuBft410_19 and EsuBft1061_3) or (EsuBft595_10) or (EsuBft447_17) or (EsuBft1931_2) or (EsuBft410_23) or (EsuBft388_10) or (EsuBft410_22) or (EsuBft410_21) or (EsuBft942_4) or (EsuBft447_16) or (EsuBft595_11) or (EsuBft4832_2) or (EsuBft410_24) or (EsuBft410_20) or (EsuBft3968_2) or (EsuBft447_15) or (EsuBft1931_3) | -
ATP:nucleoside-diphosphate phosphatransferase | ATP + dUDP → ADP + dUTP | cytosol | - | (EsuBft255_9) or (EsuBft136_7) or (EsuBft995_5) or (EsuBft2329_3) or (EsuBft1042_6) or (EsuBft942_3) or (EsuBft1087_5) or (EsuBft447_14) or (EsuBft435_5) or (EsuBft1364_6) or (EsuBft138_18) or (EsuBft562_4) or (EsuBft263_3) or (EsuBft784_9) or (EsuBft371_9) or (EsuBft608_4) or (EsuBft2736_3) or (EsuBft388_9) or (EsuBft1368_3) or (EsuBft562_5) or (EsuBft88_50) or (EsuBft784_9 and EsuBft138_18) or (EsuBft562_6) or (EsuBft320_8) or (EsuBft435_6) or (EsuBft138_19) or (EsuBft435_8) or (EsuBft263_4) or (EsuBft320_9) or (EsuBft255_10) or (EsuBft320_10) or (EsuBft136_8) or (EsuBft138_20) or (EsuBft435_7) or (EsuBft263_5) or (EsuBft255_11) or (EsuBft320_7) | -
dUTP nucleotidohydrolase | dUTP + H2O → H+ + dUMP + diphosphate | cytosol | - | (EsuBft244_7) or (EsuBft229_19) or (EsuBft1785_6 and EsuBft2484_4) or (EsuBft366_13) or (EsuBft366_14) or (EsuBft611_12) or (EsuBft161_10) or (EsuBft346_2) or (EsuBft569_2) or (EsuBft2208_2) or (EsuBft840_7) or (EsuBft1785_6) or (EsuBft486_12) or (EsuBft200_2) or (EsuBft952_6) or (EsuBft40_14) or (EsuBft2484_4) or (EsuBft611_10) or (EsuBft611_11) or (EsuBft310_15) or (EsuBft569_3) or (EsuBft569_4) or (EsuBft40_17) or (EsuBft1127_4) or (EsuBft40_15) or (EsuBft4332_2) or (EsuBft125_4) or (EsuBft40_16) | -

Genes: EsuBft492_4, EsuBft492_5, EsuBft410_19, EsuBft388_9, EsuBft942_3, EsuBft447_14, EsuBft2736_3, EsuBft1100_6, EsuBft595_9, EsuBft1061_3, EsuBft480_10, EsuBft127_23, EsuBft595_10, EsuBft447_17, EsuBft1931_2, EsuBft410_23, EsuBft388_10, EsuBft410_22, EsuBft410_21, EsuBft942_4, EsuBft447_16, EsuBft595_11, EsuBft4832_2, EsuBft410_24, EsuBft410_20, EsuBft3968_2, EsuBft447_15, EsuBft1931_3, EsuBft255_9, EsuBft2329_3, EsuBft136_7, EsuBft995_5, EsuBft1042_6, EsuBft1087_5, EsuBft435_5, EsuBft784_9, EsuBft138_18, EsuBft263_3, EsuBft562_4, EsuBft608_4, EsuBft371_9, EsuBft1364_6, EsuBft88_50, EsuBft1368_3, EsuBft562_5, EsuBft562_6, EsuBft320_8, EsuBft435_6, EsuBft138_19, EsuBft435_8, EsuBft263_4, EsuBft320_9, EsuBft255_10, EsuBft320_10, EsuBft136_8, EsuBft138_20, EsuBft435_7, EsuBft263_5, EsuBft255_11, EsuBft320_7, EsuBft333_3, EsuBft1089_7, EsuBft333_4, EsuBft244_7, EsuBft229_19, EsuBft1785_6, EsuBft2484_4, EsuBft366_13, EsuBft366_14, EsuBft611_12, EsuBft161_10, EsuBft346_2, EsuBft569_2, EsuBft2208_2, EsuBft840_7, EsuBft486_12, EsuBft200_2, EsuBft952_6, EsuBft40_14, EsuBft611_10, EsuBft611_11, EsuBft310_15, EsuBft569_3, EsuBft569_4, EsuBft40_17, EsuBft1127_4, EsuBft40_15, EsuBft4332_2, EsuBft125_4, EsuBft40_16, EsuBft102_14, EsuBft159_21, EsuBft652_9, EsuBft893_6, EsuBft1933_5, EsuBft652_13, EsuBft1933_3, EsuBft331_4, EsuBft1688_9, EsuBft592_5, EsuBft66_21, EsuBft282_14, EsuBft123_14, EsuBft592_6, EsuBft893_4, EsuBft893_9, EsuBft1160_5, EsuBft337_10, EsuBft1076_6, EsuBft360_4, EsuBft233_18, EsuBft1066_4, EsuBft102_10, EsuBft736_10, EsuBft666_13, EsuBft117_7, EsuBft2946_5, EsuBft1160_6, EsuBft893_5, EsuBft893_8, EsuBft1815_2, EsuBft2946_6, EsuBft348_11, EsuBft310_2, EsuBft1076_5, EsuBft2174_3, EsuBft445_10, EsuBft382_12, EsuBft615_4, EsuBft133_23, EsuBft284_12, EsuBft193_24, EsuBft1729_3, EsuBft628_6, EsuBft652_10, EsuBft275_14, EsuBft284_15, EsuBft2174_4, EsuBft799_3, EsuBft2976_3, EsuBft668_3, EsuBft2174_2, EsuBft539_12, EsuBft284_11, EsuBft433_16, EsuBft284_14, EsuBft331_5, EsuBft2946_4, EsuBft1933_4, EsuBft241_7, EsuBft165_16, EsuBft206_14, EsuBft1572_7, EsuBft1160_4, EsuBft2946_3, EsuBft102_13, EsuBft284_10, EsuBft921_6, EsuBft3411_2, EsuBft592_4, EsuBft1024_7, EsuBft284_13, EsuBft133_22, EsuBft893_7, EsuBft2976_2, EsuBft539_11, EsuBft3190_2, EsuBft2174_5, EsuBft123_15, EsuBft1815_3, EsuBft284_16, EsuBft1796_4, EsuBft592_8, EsuBft554_15, EsuBft1024_8, EsuBft2174_6, EsuBft111_12, EsuBft444_4, EsuBft2946_2, EsuBft5527_2, EsuBft360_3, EsuBft1796_3, EsuBft665_6, EsuBft678_11, EsuBft4223_2, EsuBft665_7, EsuBft392_2, EsuBft5493_2, EsuBft3624_2, EsuBft893_3, EsuBft34_13, EsuBft360_5, EsuBft592_7, EsuBft32_49, EsuBft1120_7, EsuBft102_12, EsuBft193_23, EsuBft758_7, EsuBft652_12, EsuBft66_22, EsuBft652_11, EsuBft5527_3, EsuBft758_8, EsuBft445_9, EsuBft1572_8, EsuBft719_18, EsuBft270_13, EsuBft893_2, EsuBft40_23, EsuBft159_20, EsuBft102_11, EsuBft1851_6, EsuBft32_50, EsuBft554_16, EsuBft1688_8, EsuBft652_8, EsuBft799_2